EMBL GEMs Tsukamurella tyrosinosolvens DSM 44234: Citric Acid Cycle
Organism: Tsukamurella tyrosinosolvens DSM 44234
13 reactions and 20 genes.
The model file names no subsystems; reactions are grouped by the subsystem or pathway that their identifiers have in BiGG, VMH, KEGG or MetaCyc, so a group may be only a fragment of its pathway.

reaction | equation | compartment | EC | gene rule | PMID
AKGDb: Oxoglutarate dehydrogenase (dihydrolipoamide S-succinyltransferase) | CoA + S Succinyldihydrolipoamide -> Succinyl-CoA + Dihydrolipoamide | cytosol | 2.3.1.61 | WP_068739232.1 | -
SUCOAS: Succinyl-CoA synthetase (ADP-forming) | ATP + CoA + Succinate <-> ADP + Phosphate + Succinyl-CoA | cytosol | 6.2.1.5 | WP_068524209.1 and WP_068740953.1 | -
FRD3: Fumarate reductase | 2-Demethylmenaquinol 8 + Fumarate -> 2-Demethylmenaquinone 8 + Succinate | cytosol | 1.3.99.1 | (ABUE39_RS18815 and ABUE39_RS18825 and WP_068626425.1 and WP_068741624.1) or (ABUE39_RS18815 and WP_068626425.1 and WP_068741294.1 and WP_068741624.1) | -
FUM: Fumarase | Fumarate + H2O <-> L-Malate | cytosol | 4.2.1.2 | ABUE39_RS05150 or ABUE39_RS05175 | -
MDH2: Malate dehydrogenase (ubiquinone 8 as acceptor) | L-Malate + Ubiquinone-8 -> Oxaloacetate + Ubiquinol-8 | cytosol | - | mqo or WP_068742671.1 | -
CS: Citrate synthase | Acetyl-CoA + H2O + Oxaloacetate -> Citrate + CoA + H+ | cytosol | 2.3.3.3 | ABUE39_RS03350 or ABUE39_RS03395 or WP_068742198.1 | -
ACONT: Aconitase | Citrate <-> Isocitrate | cytosol | 4.2.1.3 | acnA | -
ICDHyr: Isocitrate dehydrogenase (NADP) | Isocitrate + NADP+ <-> 2-Oxoglutarate + CO2 + NADPH | cytosol | 1.1.1.42 | ABUE39_RS12690 | -
OXGDC: 2 oxoglutarate decarboxylase | 2-Oxoglutarate + H+ -> CO2 + Succinic semialdehyde | cytosol | 4.1.1.71 | WP_074850438.1 | -
CITL: Citrate lyase | Citrate -> Acetate + Oxaloacetate | cytosol | 4.1.3.6 | WP_068740946.1 | -
MDH3: Malate dehydrogenase (menaquinone 8 as acceptor) | L-Malate + Menaquinone 8 -> Menaquinol 8 + Oxaloacetate | cytosol | - | mqo or WP_068742671.1 | -
FRD2: Fumarate reductase | Fumarate + Menaquinol 8 -> Menaquinone 8 + Succinate | cytosol | - | (ABUE39_RS18815 and ABUE39_RS18825 and WP_068626425.1 and WP_068741624.1) or (ABUE39_RS18815 and WP_068626425.1 and WP_068741294.1 and WP_068741624.1) | -
SUCD1: Succinate dehydrogenase | FADH2 + Fumarate -> FAD + Succinate | cytosol | 1.3.5.1 | WP_068741942.1 or (ABUE39_RS18815 and ABUE39_RS18825 and WP_068626425.1 and WP_068741624.1) or (ABUE39_RS18815 and WP_068626425.1 and WP_068741294.1 and WP_068741624.1) | -